Pathway: Novobiocin biosynthesis - Flavobacterium soyae
KEGG pathway fsf00401
Organism: Flavobacterium soyae (Prokaryotes > Bacteria > Bacteroidota > Flavobacterium)
Genes are placed on KEGG's reference pathway by orthology. The organism may not use every step.
Only part of this genome's gene assignments is listed here.
Class: Metabolism > Biosynthesis of other secondary metabolites

[Reactions]
  L-Tyrosine <=> 3-(4-Hydroxyphenyl)pyruvate. L-Tyrosine + 2-Oxoglutarate <=> 3-(4-Hydroxyphenyl)pyruvate + L-Glutamate (R00734, EC 2.6.1.1, 2.6.1.9). Catalysed by aspartate aminotransferase: AABD74_08560, AABD74_11645; histidinol-phosphate aminotransferase: hisC (AABD74_16065).
  Prephenate => 3-(4-Hydroxyphenyl)pyruvate. Prephenate + NAD+ <=> 3-(4-Hydroxyphenyl)pyruvate + CO2 + NADH + H+ (R01728, EC 1.3.1.12). Catalysed by prephenate dehydrogenase: AABD74_02600.
